L-histidine degradation into L-glutamate in Haladaptatus litoreus

Class: Amino-acid degradation. Proteins placed by automatic annotation (unreviewed entries).

Sub-pathway: N-formimidoyl-L-glutamate from L-histidine
Step 1 of 3: histidine ammonia-lyase (EC 4.3.1.3). Genes: SAMN05421858_2748 (A0A1N7BTM0)
  L-histidine = trans-urocanate + NH4(+) [RHEA:21232]
Step 2 of 3: urocanate hydratase (EC 4.2.1.49). Genes: hutU (SAMN05421858_2751, A0A1N7BTT7)
  4-imidazolone-5-propanoate = trans-urocanate + H2O [RHEA:13101]
Step 3 of 3: imidazolonepropionase (EC 3.5.2.7). Genes: hutI (SAMN05421858_2749, A0A1N7BTH2)
  4-imidazolone-5-propanoate + H2O = N-formimidoyl-L-glutamate [RHEA:23660]
